EMBL GEMs Clostridium thermoalcaliphilum DSM 7309: Threonine and Lysine Metabolism
Organism: Clostridium thermoalcaliphilum DSM 7309
13 reactions and 12 genes.
The model file names no subsystems; reactions are grouped by the subsystem or pathway that their identifiers have in BiGG, VMH, KEGG or MetaCyc, so a group may be only a fragment of its pathway.

1. Aspartate kinase (ASPK), EC 2.7.2.4
   L-Aspartate + ATP ⇌ 4-Phospho-L-aspartate + ADP  (cytosol)
   Genes: WP_079411079.1

2. Aspartate-semialdehyde dehydrogenase (ASAD), EC 1.2.1.11
   L-Aspartate 4-semialdehyde + Nicotinamide adenine dinucleotide phosphate + Phosphate ⇌ 4-Phospho-L-aspartate + H+ + Nicotinamide adenine dinucleotide phosphate - reduced  (cytosol)
   Genes: WP_079411483.1

3. L-allo-threonine dehydrogenase (ATHRDHr), EC 1.1.1.381
   L-Allo-threonine + Nicotinamide adenine dinucleotide phosphate ⇌ L-2-Amino-3-oxobutanoate + H+ + Nicotinamide adenine dinucleotide phosphate - reduced  (cytosol)
   Genes: WP_079410654.1

4. Homoserine dehydrogenase (NADPH) (HSDy), EC 1.1.1.3
   L-Homoserine + Nicotinamide adenine dinucleotide phosphate ⇌ L-Aspartate 4-semialdehyde + H+ + Nicotinamide adenine dinucleotide phosphate - reduced  (cytosol)

5. Dihydrodipicolinate synthase (DHDPS)
   L-Aspartate 4-semialdehyde + Pyruvate → 2,3-Dihydrodipicolinate + H+ + 2 H2O  (cytosol)
   Genes: WP_079411482.1

6. Dihydrodipicolinate reductase (NADPH) (DHDPRy), EC 1.3.1.26
   2,3-Dihydrodipicolinate + H+ + Nicotinamide adenine dinucleotide phosphate - reduced → Nicotinamide adenine dinucleotide phosphate + 2,3,4,5-Tetrahydrodipicolinate  (cytosol)
   Genes: WP_079411480.1

7. Tetrahydrodipicolinate succinylase (THDPS), EC 2.3.1.117
   H2O + Succinyl-CoA + 2,3,4,5-Tetrahydrodipicolinate → Coenzyme A + N-Succinyl-2-L-amino-6-oxoheptanedioate  (cytosol)
   Genes: WP_079411478.1

8. Succinyldiaminopimelate transaminase (SDPTA), EC 2.6.1.17
   2-Oxoglutarate + N-Succinyl-LL-2,6-diaminoheptanedioate ⇌ L-Glutamate + N-Succinyl-2-L-amino-6-oxoheptanedioate  (cytosol)
   Genes: WP_079412964.1

9. Homoserine kinase (HSK), EC 2.7.1.39
   ATP + L-Homoserine → ADP + H+ + O-Phospho-L-homoserine  (cytosol)

10. Threonine synthase (THRS), EC 4.2.3.1
   H2O + O-Phospho-L-homoserine → Phosphate + L-Threonine  (cytosol)
   Genes: WP_079410095.1

11. Lysine decarboxylase (LYSDC), EC 4.1.1.18
   H+ + L-Lysine → 1,5-Diaminopentane + CO2  (cytosol)
   Genes: WP_079413196.1

12. Succinyl-diaminopimelate desuccinylase (SDPDS), EC 3.5.1.18
   H2O + N-Succinyl-LL-2,6-diaminoheptanedioate → LL-2,6-Diaminoheptanedioate + Succinate  (cytosol)
   Genes: WP_079412925.1 or WP_079413463.1

13. Diaminopimelate epimerase (DAPE), EC 5.1.1.7
   LL-2,6-Diaminoheptanedioate ⇌ Meso-2,6-Diaminoheptanedioate  (cytosol)
   Genes: WP_079410281.1

Genes: WP_079411483.1, WP_079411079.1, WP_079410654.1, WP_079410281.1, WP_079411480.1, WP_079411482.1, WP_079413196.1, WP_079412925.1, WP_079413463.1, WP_079412964.1, WP_079411478.1, WP_079410095.1